C-type lectin receptors (CLRs)

Organism: Mus musculus
Source: Reactome R-MMU-5621481; GO: stimulatory C-type lectin receptor signaling pathway (GO:0002223)

Inferred computationally, by protein orthology, from the curated human pathway; names of forms and residue numbers follow that pathway's proteins.

Evidence (PubMed): 24330199, 19521399

Part of: Innate Immune System
Contains the pathways:
- Dectin-2 family
- CD209 (DC-SIGN) signaling
- CLEC7A (Dectin-1) signaling

Genes (sub-pathways included) (99): Adrm1, Bcl10, Calm1, Card11, Card9, Casp8, Cd209a, Cdc34, Chuk, Clec4d, Clec4e, Clec4n, Clec7a, Crebbp, Cul1, Ep300, Fbxw11, Fcer1g, Fyn, Hras, Icam2, Ikbkb, Ikbkg, Il1b, Kras, Lyn, Malt1, Map3k14, Map3k7, Nfatc1, Nfatc2, Nfatc3, Nfkb1, Nfkb2, Nfkbia, Nras, Pak1, Pak2, Pak3, Pdpk1, Plcg2, Ppp3ca, Ppp3cb, Ppp3r1, Prkaca, Prkacb, Prkcd, Psma1, Psma2, Psma3, Psma4, Psma5, Psma6, Psma7, Psmb1, Psmb2, Psmb3, Psmb4, Psmb5, Psmb6, Psmb7, Psmc1, Psmc2, Psmc3, Psmc4, Psmc5, Psmc6, Psmd1, Psmd11, Psmd12, Psmd13, Psmd14, Psmd2, Psmd3, Psmd6, Psmd7, Psmd8, Pycard, Raf1, Rela, Relb, Rps27a, Rps6ka5, Skp1, Src, Syk, Tab1, Tab2, Tab3, Traf6, Uba3, Uba52, Ubb, Ubc, Ube2d1, Ube2d2a, Ube2m, Ube2n, Ube2v1